Pathway: Aminobenzoate degradation - Rothia amarae
KEGG pathway rama00627
Organism: Rothia amarae (Prokaryotes > Bacteria > Actinomycetota > Rothia)
Genes are placed on KEGG's reference pathway by orthology. The organism may not use every step.
Only part of this genome's gene assignments is listed here.
Class: Metabolism > Xenobiotics biodegradation and metabolism

[Reactions]
Benzoyl phosphate => Benzoate. Benzoyl phosphate + H2O <=> Benzoate + Orthophosphate (R01421, EC 3.6.1.7). Catalysed by acylphosphatase: IDM48_01845.
